Biotin metabolism in Pantoea conspicua
Subsystem of Pantoea_conspicua (RamanLab/Metabolic-Modelling-of-the-ISS-Microbiome), a genome-scale metabolic model of Pantoea conspicua. It holds 3 reactions and 4 genes.
The model file names no subsystems; reactions are grouped by the subsystem or pathway that their identifiers have in BiGG, VMH, KEGG or MetaCyc, so a group may be only a fragment of its pathway.

- NADPH + H+ + d-biotin d-sulfoxide ⇌ H2O + NADP + BIOT in the cytosol. Biotin sulfoxide reductase, encoded by HA41_RS20585 and HA41_RS00850. KEGG R10127; MetaNetX MNXR96326.
- L-Alanine + H+ + Pimeloyl-CoA → CoA + CO2 + 8-Amino-7-oxononanoate in the cytosol. 6-Carboxyhexanoyl-CoA:L-alanine C-carboxyhexanoyltransferase (decarboxylating) (EC 2.3.1.47), encoded by HA41_RS02400. Rhea 20715, 42291; KEGG R03210; MetaNetX MNXR95854.
- S-Adenosyl-L-methionine + 8-Amino-7-oxononanoate ⇌ 7-8-Diaminononanoate + S-Adenosyl-4-methylthio-2-oxobutanoate in the cytosol. S-Adenosyl-L-methionine:8-amino-7-oxononanoate aminotransferase (EC 2.6.1.62), encoded by HA41_RS02410. Rhea 16864; KEGG R03231; MetaNetX MNXR95806.